Pinene, camphor and geraniol degradation - Streptomyces dangxiongensis
KEGG pathway sdd00907
Organism: Streptomyces dangxiongensis (Prokaryotes > Bacteria > Actinomycetota > Streptomyces)
The steps and any description are KEGG's general ones. This genome's genes are matched to them by orthology.
Class: Metabolism > Metabolism of terpenoids and polyketides

Reactions
- 3-Hydroxy-3-(4-methylpent-3-en-1-yl)glutaryl-CoA => 7-Methyl-3-oxo-6-octenoyl-CoA. 3-Hydroxy-3-(4-methylpent-3-en-1-yl)glutaryl-CoA <=> 7-Methyl-3-oxo-6-octenoyl-CoA + Acetate (R08090, EC 4.1.3.4). Catalysed by hydroxymethylglutaryl-CoA lyase: D9753_22580.
- 7-Methyl-3-oxo-6-octenoyl-CoA => 5-Methylhex-4-enoyl-CoA. 7-Methyl-3-oxo-6-octenoyl-CoA + CoA <=> 5-Methylhex-4-enoyl-CoA + Acetyl-CoA (R08091, EC 2.3.1.16). Catalysed by acetyl-CoA acyltransferase: D9753_07845, D9753_30360.
- (2E)-5-Methylhexa-2,4-dienoyl-CoA => 3-Hydroxy-5-methylhex-4-enoyl-CoA. (2E)-5-Methylhexa-2,4-dienoyl-CoA + H2O <=> 3-Hydroxy-5-methylhex-4-enoyl-CoA (R08093, EC 4.2.1.17). Catalysed by enoyl-CoA hydratase: D9753_10745; 3-hydroxyacyl-CoA dehydrogenase / enoyl-CoA hydratase / 3-hydroxybutyryl-CoA epimerase: D9753_05245.
- 3-Hydroxy-5-methylhex-4-enoyl-CoA => 5-Methyl-3-oxo-4-hexenoyl-CoA. 3-Hydroxy-5-methylhex-4-enoyl-CoA + NAD+ <=> 5-Methyl-3-oxo-4-hexenoyl-CoA + NADH + H+ (R08094, EC 1.1.1.35). Catalysed by 3-hydroxyacyl-CoA dehydrogenase / enoyl-CoA hydratase / 3-hydroxybutyryl-CoA epimerase: D9753_05245.
- 5-Methyl-3-oxo-4-hexenoyl-CoA => 3-Methylcrotonyl-CoA. 5-Methyl-3-oxo-4-hexenoyl-CoA + CoA <=> 3-Methylcrotonyl-CoA + Acetyl-CoA (R08095, EC 2.3.1.16). Catalysed by acetyl-CoA acyltransferase: D9753_07845, D9753_30360.
- cis-2-Methyl-5-isopropylhexa-2,5-dienoyl-CoA => 3-Hydroxy-2,6-dimethyl-5-methylene-heptanoyl-CoA. cis-2-Methyl-5-isopropylhexa-2,5-dienoyl-CoA + H2O <=> 3-Hydroxy-2,6-dimethyl-5-methylene-heptanoyl-CoA (R06411, EC 4.2.1.17). Catalysed by enoyl-CoA hydratase: D9753_10745; 3-hydroxyacyl-CoA dehydrogenase / enoyl-CoA hydratase / 3-hydroxybutyryl-CoA epimerase: D9753_05245.
- trans-2-Methyl-5-isopropylhexa-2,5-dienoyl-CoA => 3-Hydroxy-2,6-dimethyl-5-methylene-heptanoyl-CoA. trans-2-Methyl-5-isopropylhexa-2,5-dienoyl-CoA + H2O <=> 3-Hydroxy-2,6-dimethyl-5-methylene-heptanoyl-CoA (R06412, EC 4.2.1.17). Catalysed by enoyl-CoA hydratase: D9753_10745; 3-hydroxyacyl-CoA dehydrogenase / enoyl-CoA hydratase / 3-hydroxybutyryl-CoA epimerase: D9753_05245.

Compounds on the reference map, across all species
Acetyl-CoA; 2-Methylpropanoyl-CoA; (+)-Camphor; (-)-Camphor; 3-(4-Methylpent-3-en-1-yl)pent-2-enedioyl-CoA; Geranial; Geraniol; Geranoyl-CoA; alpha-Pinene-oxide; 5-Oxo-1,2-campholide; (+)-Bornane-2,5-dione; 3-Methylcrotonyl-CoA; (+)-exo-5-Hydroxycamphor; (Z)-2-Methyl-5-isopropylhexa-2,5-dienal; 3-Hydroxy-3-(4-methylpent-3-en-1-yl)glutaryl-CoA; [(1R)-2,2,3-Trimethyl-5-oxocyclopent-3-enyl]acetyl-CoA; cis-Citral; (R)-(+)-Citronellal; beta-Citronellol; Nerol; alpha-Pinene; Pinocarvone; (S)-(-)-Citronellal; (-)-Citronellol; Myrtenol; Myrtenal; Myrtenic acid; Pinocarveol; trans-2-Methyl-5-isopropylhexa-2,5-dienal; trans-2-Methyl-5-isopropylhexa-2,5-dienoic acid; cis-2-Methyl-5-isopropylhexa-2,5-dienoic acid; trans-2-Methyl-5-isopropylhexa-2,5-dienoyl-CoA; cis-2-Methyl-5-isopropylhexa-2,5-dienoyl-CoA; 3-Hydroxy-2,6-dimethyl-5-methylene-heptanoyl-CoA; 2,6-Dimethyl-5-methylene-3-oxo-heptanoyl-CoA; 3-Isopropylbut-3-enoyl-CoA; 3-Isopropyl-3-butenoic acid; Geranic acid; Citronellate; Citronellyl-CoA; trans-Geranyl-CoA; 7-Methyl-3-oxo-6-octenoyl-CoA; (2E)-5-Methylhexa-2,4-dienoyl-CoA; 3-Hydroxy-5-methylhex-4-enoyl-CoA; 5-Methylhex-4-enoyl-CoA; 5-Methyl-3-oxo-4-hexenoyl-CoA; [(1R)-2,2,3-Trimethyl-5-oxocyclopent-3-enyl]acetate; Bornane-2,6-dione; [(2R)-3,3,4-Trimethyl-6-oxo-3,6-dihydro-1H-pyran-2-yl]acetyl-CoA; (+)-6-exo-Hydroxycamphor; (+)-6-endo-Hydroxycamphor; [(1S)-4-Hydroxy-2,2,3-trimethylcyclopent-3-enyl]acetate; (-)-Bornane-2,5-dione; (-)-5-Oxo-1,2-campholide; (-)-3-exo-Hydroxycamphor

Related pathways
- Valine, leucine and isoleucine degradation
